One subsystem of KBase model GCF_000022385.1, a genome-scale metabolic model of Saccharolobus islandicus L.S.2.15: 4 reactions and 4 genes.
The model file names no subsystems; reactions are grouped by the subsystem or pathway that their identifiers have in BiGG, VMH, KEGG or MetaCyc, so a group may be only a fragment of its pathway.

1. N2-acetyl-L-aminoadipate kinase, EC 2.7.2.-
   ATP + N2-Acetyl-L-aminoadipate ⇌ ADP + N2-Acetyl-L-aminoadipyl-delta-phosphate  (cytosol)
   Genes: LS215_RS10690

2. rxn04658, EC 1.2.1.-
   NADPH + H+ + N2-Acetyl-L-aminoadipyl-delta-phosphate → NADP + Phosphate + N2-Acetyl-L-aminoadipate semialdehyde  (cytosol)
   Genes: argC

3. rxn04659, EC 2.6.1.-
   L-Glutamate + N2-Acetyl-L-aminoadipate semialdehyde ⇌ 2-Oxoglutarate + N2-Acetyl-L-lysine  (cytosol)
   Genes: lysJ

4. rxn04660, EC 3.5.1.-
   H2O + N2-Acetyl-L-lysine ⇌ Acetate + L-Lysine  (cytosol)
   Genes: LS215_RS10665

Subsystem: L-lysine biosynthesis V